L-proline degradation

Organism: Cicer arietinum ICC4958
Source: Carietinum_icc4958Cyc enzyme list, placed on PMN pathways by enzyme name (computationally predicted pathway/genome database)

Steps:
1. an electron-transfer quinone + L-proline [in] => an electron-transfer quinol + H+ [in] + (S)-1-pyrroline-5-carboxylate [in] (EC 1.5.5.2; RXN-14903; location: inner membrane (sensu Gram-negative Bacteria))
   enzyme: proline dehydrogenase, encoded by Ca_05766, Ca_04572, Ca_04792
2. H+ + H2O + (S)-1-pyrroline-5-carboxylate <=> L-glutamate 5-semialdehyde (SPONTPRO-RXN; spontaneous)
3. L-glutamate 5-semialdehyde + H2O + NAD+ => L-glutamate + NADH + 2 H+ (EC 1.2.1.88; RXN-14116)
   enzyme: 1-pyrroline-5-carboxylate dehydrogenase, encoded by Ca_15321, Ca_15325, Ca_21333, Ca_18513

Genes (7): Ca_05766, Ca_04572, Ca_04792, Ca_15321, Ca_15325, Ca_21333, Ca_18513

Identifier: PROUT-PWY
Synonyms: L-proline utilization
Pathway class: L-proline Degradation
Evidence in the reference record: experimental

Summary (from the reference record of this pathway):
Like in other organisms, proline degradation in plants is catalyzed by sequential actions of two enzymes, proline dehydrogenase 1 and 1-pyrroline-5-carboxylate dehydrogenase. The cofactor of the former is unknown, whereas 1-pyrroline-5-carboxylate dehydrogenase uses both NAD+ and NADP+ as a cofactor, with a preference for NAD+. Both enzymes are localized in the mitochondria [PMID 12223682].
